Vitamin B6 metabolism - Gordonia rubripertincta
KEGG pathway gru00750
Organism: Gordonia rubripertincta (Prokaryotes > Bacteria > Actinomycetota > Gordonia)
Projected from a reference pathway through KEGG orthologs, so not all of it need apply to this organism.
Class: Metabolism > Metabolism of cofactors and vitamins

Reactions
- 2-Oxo-3-hydroxy-4-phosphobutanoate <=> O-Phospho-4-hydroxy-L-threonine. O-Phospho-4-hydroxy-L-threonine + 2-Oxoglutarate <=> 2-Oxo-3-hydroxy-4-phosphobutanoate + L-Glutamate (R05085, EC 2.6.1.52). Catalysed by phosphoserine aminotransferase: serC (GCWB2_06085).
- Pyridoxine phosphate => Pyridoxal phosphate. Pyridoxine phosphate + Oxygen <=> Hydrogen peroxide + Pyridoxal phosphate (R00278, EC 1.4.3.5). Catalysed by pyridoxamine 5'-phosphate oxidase: pdxH (GCWB2_06460).
- D-Ribose 5-phosphate + D-Glyceraldehyde 3-phosphate + L-Glutamine => Pyridoxal phosphate. D-Ribose 5-phosphate + D-Glyceraldehyde 3-phosphate + L-Glutamine <=> Pyridoxal phosphate + L-Glutamate + 3 H2O + Orthophosphate (R10089, EC 4.3.3.6). Catalysed by pyridoxal 5'-phosphate synthase pdxS subunit: pdxS (GCWB2_13845); pyridoxal 5'-phosphate synthase pdxT subunit: pdxT (GCWB2_13820).
- O-Phospho-4-hydroxy-L-threonine => 4-Hydroxy-L-threonine. O-Phospho-4-hydroxy-L-threonine + H2O <=> 4-Hydroxy-L-threonine + Orthophosphate (R05086, EC 4.2.3.1). Catalysed by threonine synthase: thrC (GCWB2_09330).
- Pyridoxine <=> Pyridoxal. Pyridoxine + NADP+ <=> Pyridoxal + NADPH + H+ (R01708, EC 1.1.1.65). Catalysed by pyridoxine 4-dehydrogenase: ydbC (GCWB2_00820).
- Pyridoxal => Pyridoxal phosphate. ATP + Pyridoxal <=> ADP + Pyridoxal phosphate (R00174, EC 2.7.1.35). Catalysed by pyridoxine kinase: pdxK (GCWB2_12420).
- Pyridoxine <=> Pyridoxal. Pyridoxine + Oxygen <=> Pyridoxal + Hydrogen peroxide (R01711, EC 1.4.3.5). Catalysed by pyridoxamine 5'-phosphate oxidase: pdxH.
- Pyridoxine => Pyridoxine phosphate. ATP + Pyridoxine <=> ADP + Pyridoxine phosphate (R01909, EC 2.7.1.35). Catalysed by pyridoxine kinase: pdxK.
- Pyridoxamine phosphate => Pyridoxal phosphate. Pyridoxamine phosphate + H2O + Oxygen <=> Pyridoxal phosphate + Ammonia + Hydrogen peroxide (R00277, EC 1.4.3.5). Catalysed by pyridoxamine 5'-phosphate oxidase: pdxH.
- Pyridoxamine <=> Pyridoxal. Pyridoxamine + H2O + Oxygen <=> Pyridoxal + Ammonia + Hydrogen peroxide (R01710, EC 1.4.3.5). Catalysed by pyridoxamine 5'-phosphate oxidase: pdxH.
- Pyridoxamine => Pyridoxamine phosphate. ATP + Pyridoxamine <=> ADP + Pyridoxamine phosphate (R02493, EC 2.7.1.35). Catalysed by pyridoxine kinase: pdxK.

Modules complete in this genome
- Pyridoxal phosphate biosynthesis, R5P + glyceraldehyde-3P + glutamine => pyridoxal-P (M00916)
